One subsystem of Gut microbiome atlas model msp_1208, a genome-scale metabolic model of unclassified Lactobacillus (metagenomic species pangenome msp_1208): 4 reactions.
The model file names no subsystems; reactions are grouped by the subsystem or pathway that their identifiers have in BiGG, VMH, KEGG or MetaCyc, so a group may be only a fragment of its pathway.

1. L-Leucine:2-oxoglutarate aminotransferase, EC 2.6.1.42, 2.6.1.6, 2.6.1.67
   2-Oxoglutarate + L-Leucine <=> L-Glutamate + 4MOP  (cytosol)

2. L-Valine:2-oxoglutarate aminotransferase, EC 2.6.1.42, 2.6.1.6
   2-Oxoglutarate + L-Valine <=> L-Glutamate + 3-Methyl-2-oxobutanoate  (cytosol)

3. L-Isoleucine:2-oxoglutarate aminotransferase, EC 2.6.1.42
   2-Oxoglutarate + L-Isoleucine <=> L-Glutamate + 3MOP  (cytosol)

4. Propanoyl-CoA:carbon-dioxide ligase (ADP-forming), EC 6.4.1.3
   ATP + Propionyl-CoA + H2CO3 => ADP + Phosphate + H+ + D-methylmalonyl-CoA  (cytosol)

Subsystem: Valine, leucine and isoleucine degradation